Arginine biosynthesis in Rickettsiales endosymbiont of Stachyamoeba lipophora RICK01

Genome GCF_003932735.1 (Alphaproteobacteria); 5 of 12 orthologous groups present.

- ArgA, N-acetylglutamate synthase (COG1246; EC 2.3.1.1): EF513_RS07080 (WP_277592638.1, 77 aa)
  L-glutamate + acetyl-CoA = N-acetyl-L-glutamate + CoA + H(+)
- ArgB, N-acetylglutamate kinase (COG0548; EC 2.7.2.8): EF513_RS04090 (WP_125216143.1, 319 aa)
  N-acetyl-L-glutamate + ATP = N-acetyl-L-glutamyl 5-phosphate + ADP
- ArgE, Acetylornithine deacetylase (COG0624; EC 3.5.1.16): EF513_RS05450 (WP_125216395.1, 385 aa)
  N(2)-acetyl-L-ornithine + H2O = L-ornithine + acetate
- CarA, Carbamoylphosphate synthase small subunit (COG0505; EC 6.3.5.5): EF513_RS07015 (WP_125216685.1, 397 aa)
  hydrogencarbonate + L-glutamine + 2 ATP + H2O = carbamoyl phosphate + L-glutamate + 2 ADP + phosphate + 2 H(+)
- CarB, Carbamoylphosphate synthase large subunit (COG0458; EC 6.3.5.5): EF513_RS07010 (WP_125216684.1, 1085 aa)
  hydrogencarbonate + L-glutamine + 2 ATP + H2O = carbamoyl phosphate + L-glutamate + 2 ADP + phosphate + 2 H(+)
Not found in this genome: ArgJ (COG1364), ArgC (COG0002), ArgD (COG0160), ArgD (COG4992), ArgF (COG0078), ArgG (COG0137), ArgH (COG0165)
